Pyrimidine catabolism in Ruegeria mobilis F1926
Subsystem of EMBL GEMs Ruegeria mobilis F1926, a genome-scale metabolic model of Ruegeria mobilis F1926. It holds 3 reactions and 3 genes.
The model file names no subsystems; reactions are grouped by the subsystem or pathway that their identifiers have in BiGG, VMH, KEGG or MetaCyc, so a group may be only a fragment of its pathway.

- 5,6-dihydrouracil + H2O -> H+ + N-Carbamoyl-beta-alanine in the cytosol. Dihydropyrimidinase (5,6-dihydrouracil) (EC 3.5.2.2), encoded by K529_RS13770.
- 2 H+ + H2O + N-Carbamoyl-beta-alanine -> Beta-Alanine + CO2 + Ammonium in the cytosol. B-ureidopropionase (EC 3.5.1.6), encoded by K529_RS06090.
- 5,6-dihydrouracil + Nicotinamide adenine dinucleotide phosphate <-> H+ + Nicotinamide adenine dinucleotide phosphate - reduced + Uracil in the cytosol. Dihydrouracil dehydrogenase (NADP) (EC 1.3.1.2), encoded by preA.

Genes: K529_RS13770, preA, K529_RS06090